Monobactam biosynthesis - Roseateles amylovorans
KEGG pathway roi00261
Organism: Roseateles amylovorans (Prokaryotes > Bacteria > Betaproteobacteria > Roseateles)
The steps and any description are KEGG's general ones. This genome's genes are matched to them by orthology.
Only part of this genome's gene assignments is listed here.
Class: Metabolism > Biosynthesis of other secondary metabolites

Reactions:
  L-4-Hydroxyphenylglycine + L-Arginine + L-Serine => Nocardicin G. 5 ATP + 3 L-4-Hydroxyphenylglycine + L-Arginine + L-Serine + H2O <=> 5 AMP + 5 Diphosphate + Nocardicin G + L-4-Hydroxyphenylglycyl-L-arginine (R10880). Catalysed by MbtH protein: N4261_14220.
  L-Aspartate => 4-Phospho-L-aspartate. ATP + L-Aspartate <=> ADP + 4-Phospho-L-aspartate (R00480, EC 2.7.2.4). Catalysed by aspartate kinase: N4261_09400.
  Sulfate => Adenylyl sulfate. ATP + Sulfate <=> Diphosphate + Adenylyl sulfate (R00529, EC 2.7.7.4). Catalysed by sulfate adenylyltransferase subunit 1: N4261_05910; sulfate adenylyltransferase subunit 2: cysD (N4261_05915).
  Pyruvate + L-Aspartate 4-semialdehyde => (2S,4S)-4-Hydroxy-2,3,4,5-tetrahydrodipicolinate. L-Aspartate 4-semialdehyde + Pyruvate <=> (2S,4S)-4-Hydroxy-2,3,4,5-tetrahydrodipicolinate + H2O (R10147, EC 4.3.3.7). Catalysed by 4-hydroxy-tetrahydrodipicolinate synthase: dapA (N4261_16445).
  (2S,4S)-4-Hydroxy-2,3,4,5-tetrahydrodipicolinate => 2,3,4,5-Tetrahydrodipicolinate. 2,3,4,5-Tetrahydrodipicolinate + NAD+ + H2O <=> (2S,4S)-4-Hydroxy-2,3,4,5-tetrahydrodipicolinate + NADH + H+ (R04198, EC 1.17.1.8). Catalysed by 4-hydroxy-tetrahydrodipicolinate reductase: dapB (N4261_24740).
  (2S,4S)-4-Hydroxy-2,3,4,5-tetrahydrodipicolinate => 2,3,4,5-Tetrahydrodipicolinate. 2,3,4,5-Tetrahydrodipicolinate + NADP+ + H2O <=> (2S,4S)-4-Hydroxy-2,3,4,5-tetrahydrodipicolinate + NADPH + H+ (R04199, EC 1.17.1.8). Catalysed by 4-hydroxy-tetrahydrodipicolinate reductase: dapB.

Other genes on the map:
  asd (N4261_10305): aspartate-semialdehyde dehydrogenase [K00133; EC 1.2.1.11]
